A KEGG organism pathway
Organism: Pseudomonas lundensis (Prokaryotes > Bacteria > other Gammaproteobacteria > Pseudomonas)
Genes are placed on KEGG's reference pathway by orthology. The organism may not use every step.

Reactions
* 2,3-Dihydroxybenzoate => Enterochelin. 6 ATP + 3 2,3-Dihydroxybenzoate + 3 L-Serine <=> Enterochelin + 6 AMP + 6 Diphosphate (R07644, EC 6.3.2.14). Catalysed by enterobactin synthetase component D / holo-[acyl-carrier protein] synthase: AA042_04150.
* Isochorismate => Salicylate. Isochorismate <=> Salicylate + Pyruvate (R06602, EC 4.2.99.21). Catalysed by isochorismate pyruvate lyase: AA042_06395.

The pathway described above: Biosynthesis of siderophore group nonribosomal peptides - Pseudomonas lundensis
KEGG pathway plq01053
Class: Metabolism > Metabolism of terpenoids and polyketides
